Proteasomal Pup-dependent pathway in Nocardioides ginsengisegetis

Class: Protein degradation. Proteins placed by automatic annotation (unreviewed entries).

Other members. Genes: pup (FB382_001697, A0A7W3IZ89), pafA (FB382_001693, A0A7W3IZB8), prcB (FB382_001696, A0A7W3IZE0), prcA (FB382_001695, A0A7W3IZF8)
